Tetrahydrofolate biosynthesis in Flavobacterium aciduliphilum

Class: Cofactor biosynthesis. Proteins placed by automatic annotation (unreviewed entries).

Sub-pathway: 2-amino-4-hydroxy-6-hydroxymethyl-7,8-dihydropteridine diphosphate from 7,8-dihydroneopterin triphosphate
Step 3 of 4: dihydroneopterin aldolase (EC 4.1.2.25). Genes: CLV55_104142 (A0A328YL99)
  7,8-dihydroneopterin = 6-hydroxymethyl-7,8-dihydropterin + glycolaldehyde [RHEA:10540]

Sub-pathway: 7,8-dihydrofolate from 2-amino-4-hydroxy-6-hydroxymethyl-7,8-dihydropteridine diphosphate and 4-aminobenzoate
Step 1 of 2: dihydropteroate synthase (EC 2.5.1.15). Genes: CLV55_10927 (A0A328YKW3)
  (7,8-dihydropterin-6-yl)methyl diphosphate + 4-aminobenzoate = 7,8-dihydropteroate + diphosphate [RHEA:19949]

Sub-pathway: 5,6,7,8-tetrahydrofolate from 7,8-dihydrofolate
Step 1 of 1: dihydrofolate reductase (EC 1.5.1.3). Genes: CLV55_10260 (A0A328YPP5)
  (6S)-5,6,7,8-tetrahydrofolate + NADP(+) = 7,8-dihydrofolate + NADPH + H(+) [RHEA:15009]

Not placed at a step:
Other members. Genes: CLV55_106159 (A0A328YCS7)
